# Psmb7
Organism: Rattus norvegicus (translated from human by orthology)
Evidence: text mining, prediction, high-throughput screens or automatic expansion of pathway diagrams; not curated as such by hand
Identifier: Q9JHW0
Protein name: Proteasome subunit beta type-7

Text-mined or predicted regulation:
Yy1 represses transcription of Psmb7 [ORegAnno, DoRothEA confidence D; PMID 22951020]
Transcription factors without a cited paper, each regulates transcription of Psmb7: A0A0A0MY02, A6HJ62, Arid3a, Ascl1, Fosl2, Hhex, Nr2c2 [ReMap, DoRothEA confidence D]; A0A8I5ZMQ8 [ENCODE-proximal, PAZAR, ReMap, DoRothEA confidence B]; A6JL60 [ENCODE-proximal]; Egr1, Ets1, Fos, Foxa1, Gata2, Gata3, Hnf4a, Mitf, Spi1, Tfap2c [PAZAR, DoRothEA confidence D]; Myc [RegNetwork, TRED, DoRothEA confidence D]; Rfx1 [HOCOMOCO, JASPAR, ReMap, DoRothEA confidence C]